# Amino sugar and nucleotide sugar metabolism - Acetobacter oryzifermentans
KEGG pathway asv00520
Organism: Acetobacter oryzifermentans (Prokaryotes > Bacteria > Alphaproteobacteria > Acetobacter)
Projected from a reference pathway through KEGG orthologs, so not all of it need apply to this organism.
Only part of this genome's gene assignments is listed here.
Class: Metabolism > Glycan biosynthesis and metabolism

UDP-MurNAc biosynthesis, Fru-6P => UDP-MurNAc (module M00995, complete in this genome)
(1) D-Fructose 6-phosphate => D-Glucosamine 6-phosphate. L-Glutamine + D-Fructose 6-phosphate <=> L-Glutamate + D-Glucosamine 6-phosphate (R00768, EC 2.6.1.16). Catalysed by glutamine---fructose-6-phosphate transaminase (isomerizing): WG31_08395.
(2) D-Glucosamine 6-phosphate <=> alpha-D-Glucosamine 1-phosphate. alpha-D-Glucosamine 1-phosphate <=> D-Glucosamine 6-phosphate (R02060, EC 5.4.2.10). Catalysed by phosphoglucosamine mutase: WG31_12905.
(3) alpha-D-Glucosamine 1-phosphate => N-Acetyl-alpha-D-glucosamine 1-phosphate. Acetyl-CoA + alpha-D-Glucosamine 1-phosphate <=> CoA + N-Acetyl-alpha-D-glucosamine 1-phosphate (R05332, EC 2.3.1.157). Catalysed by bifunctional UDP-N-acetylglucosamine pyrophosphorylase / glucosamine-1-phosphate N-acetyltransferase: glmU (WG31_08390).
(4) N-Acetyl-alpha-D-glucosamine 1-phosphate => UDP-N-acetyl-alpha-D-glucosamine. UTP + N-Acetyl-alpha-D-glucosamine 1-phosphate <=> Diphosphate + UDP-N-acetyl-alpha-D-glucosamine (R00416, EC 2.7.7.23). Catalysed by bifunctional UDP-N-acetylglucosamine pyrophosphorylase / glucosamine-1-phosphate N-acetyltransferase: glmU.
(5) UDP-N-acetyl-alpha-D-glucosamine => UDP-N-acetyl-3-(1-carboxyvinyl)-D-glucosamine. Phosphoenolpyruvate + UDP-N-acetyl-alpha-D-glucosamine <=> UDP-N-acetyl-3-(1-carboxyvinyl)-D-glucosamine + Orthophosphate (R00660, EC 2.5.1.7). Catalysed by UDP-N-acetylglucosamine 1-carboxyvinyltransferase: WG31_02415.
(6) UDP-N-acetyl-3-(1-carboxyvinyl)-D-glucosamine => UDP-N-acetylmuramate. UDP-N-acetylmuramate + NAD+ <=> UDP-N-acetyl-3-(1-carboxyvinyl)-D-glucosamine + NADH + H+ (R03191, EC 1.3.1.98). Catalysed by UDP-N-acetylmuramate dehydrogenase: WG31_09915. Alternatively: UDP-N-acetylmuramate + NADP+ <=> UDP-N-acetyl-3-(1-carboxyvinyl)-D-glucosamine + NADPH + H+ (R03192, EC 1.3.1.98). Catalysed by UDP-N-acetylmuramate dehydrogenase: WG31_09915.

GDP-Man biosynthesis, Fru-6P => GDP-Man (module M01000, complete in this genome)
(1) D-Fructose 6-phosphate <=> D-Mannose 6-phosphate. D-Mannose 6-phosphate <=> D-Fructose 6-phosphate (R00772, EC 5.3.1.8). Catalysed by mannose-1-phosphate guanylyltransferase / mannose-6-phosphate isomerase: cpsB (WG31_09620).
(2) D-Mannose 6-phosphate <=> D-Mannose 1-phosphate (R01818, EC 5.4.2.8). Catalysed by phosphomannomutase: WG31_06115.
(3) D-Mannose 1-phosphate <=> GDP-mannose. GTP + D-Mannose 1-phosphate <=> Diphosphate + GDP-mannose (R00885, EC 2.7.7.13). Catalysed by mannose-1-phosphate guanylyltransferase / mannose-6-phosphate isomerase: cpsB.

UDP-GlcA/GalA biosynthesis, UDP-Glc => UDP-GlcA => UDP-GalA (module M00999, complete in this genome)
(1) UDP-glucose => UDP-glucuronate. UDP-glucose + H2O + 2 NAD+ <=> UDP-glucuronate + 2 NADH + 2 H+ (R00286, EC 1.1.1.22). Catalysed by UDPglucose 6-dehydrogenase: WG31_09125.
(2) UDP-glucuronate <=> UDP-D-galacturonate (R01385, EC 5.1.3.6). Catalysed by UDP-glucuronate 4-epimerase: WG31_11960.

UDP-Galf biosynthesis, UDP-Glc => UDP-Galf (module M01004, complete in this genome)
(1) UDP-glucose <=> UDP-alpha-D-galactose (R00291, EC 5.1.3.2). Catalysed by UDP-glucose 4-epimerase: WG31_04835, WG31_09150.
(2) UDP-alpha-D-galactose <=> UDP-alpha-D-galactofuranose (R00505, EC 5.4.99.9). Catalysed by UDP-galactopyranose mutase: WG31_09070.

UDP-Glc biosynthesis, Glc => UDP-Glc (module M00549, partly present)
(1) alpha-D-Glucose => alpha-D-Glucose 6-phosphate. Reaction R01786 or R02189.
(2) alpha-D-Glucose 6-phosphate <=> D-Glucose 1-phosphate. D-Glucose 1-phosphate <=> alpha-D-Glucose 6-phosphate (R00959, EC 5.4.2.2). Catalysed by phosphoglucomutase: WG31_00015.
(3) D-Glucose 1-phosphate <=> UDP-glucose. UTP + D-Glucose 1-phosphate <=> Diphosphate + UDP-glucose (R00289, EC 2.7.7.9). Catalysed by UTP--glucose-1-phosphate uridylyltransferase: WG31_06110.

Further reactions
- 1,6-Anhydro-N-acetyl-beta-muramate => N-Acetylmuramic acid 6-phosphate. ATP + 1,6-Anhydro-N-acetyl-beta-muramate + H2O <=> ADP + N-Acetylmuramic acid 6-phosphate (R12755, EC 2.7.1.170). Catalysed by anhydro-N-acetylmuramic acid kinase: WG31_10935.
- N-Acetyl-D-glucosamine 6-phosphate => D-Glucosamine 6-phosphate. N-Acetyl-D-glucosamine 6-phosphate + H2O <=> D-Glucosamine 6-phosphate + Acetate (R02059, EC 3.5.1.25). Catalysed by N-acetylglucosamine-6-phosphate deacetylase: WG31_00240.
- Chitobiose => N-Acetyl-D-glucosamine. Chitobiose + H2O <=> 2 N-Acetyl-D-glucosamine (R00022, EC 3.2.1.52). Catalysed by hexosaminidase: WG31_02610.
- N-Acetylmuramic acid 6-phosphate <=> N-Acetyl-D-glucosamine 6-phosphate. (R)-Lactate + N-Acetyl-D-glucosamine 6-phosphate <=> N-Acetylmuramic acid 6-phosphate + H2O (R08555, EC 4.2.1.126). Catalysed by N-acetylmuramic acid 6-phosphate etherase: WG31_02620.
- alpha-D-Glucose 6-phosphate <=> beta-D-Fructose 6-phosphate (R02740, EC 5.3.1.9). Catalysed by transaldolase / glucose-6-phosphate isomerase: WG31_11595.
- alpha-D-Glucose 6-phosphate <=> D-Fructose 6-phosphate (R13199, EC 5.3.1.9). Catalysed by transaldolase / glucose-6-phosphate isomerase: WG31_11595.
- D-Glucose 1-phosphate => dTDP-glucose. dTTP + D-Glucose 1-phosphate <=> Diphosphate + dTDP-glucose (R02328, EC 2.7.7.24). Catalysed by glucose-1-phosphate thymidylyltransferase: WG31_12790.
- UDP-L-arabinose <=> UDP-L-arabinofuranose (R09009, EC 5.4.99.9). Catalysed by UDP-galactopyranose mutase: WG31_09070.
- D-Fructose => D-Fructose 6-phosphate. ATP + D-Fructose <=> ADP + D-Fructose 6-phosphate (R00760, EC 2.7.1.4). Catalysed by fructokinase: WG31_07830.

Modules complete in this genome
- UDP-GlcNAc biosynthesis, prokaryotes, Fru-6P => UDP-GlcNAc (M00909)
- UDP-MurNAc biosynthesis, Fru-6P => UDP-MurNAc (M00995)
- UDP-GlcA/GalA biosynthesis, UDP-Glc => UDP-GlcA => UDP-GalA (M00999)
- UDP-Galf biosynthesis, UDP-Glc => UDP-Galf (M01004)
- GDP-Man biosynthesis, Fru-6P => GDP-Man (M01000)
